Organism: Candidatus Desulforudis audaxviator MP104C, genome GCF_000018425.1 (Clostridia); 1 of 2 orthologous groups of one pathway present.

- AsnB, Asparagine synthetase B (glutamine-hydrolyzing) (COG0367; EC 6.3.5.4): DAUD_RS00755 (WP_012301302.1, 614 aa)
Not found in this genome: AsnA (COG2502)

Pathway or system: Asparagine biosynthesis.
